GCNT2: predicted functional interactions
Reactome functional interaction network. Organism: Homo sapiens.

- GCNT2 has a predicted functional interaction (classifier score) with GCNT4 (0.89).